(R)-pantothenate biosynthesis in Macrococcoides goetzii

Class: Cofactor biosynthesis. Proteins placed by automatic annotation (unreviewed entries).

Sub-pathway: (R)-pantoate from 3-methyl-2-oxobutanoate
Step 1 of 2: 3-methyl-2-oxobutanoate hydroxymethyltransferase (EC 2.1.2.11). Genes: panB (BFS35_003380, A0A364JP41)
  (6R)-5,10-methylene-5,6,7,8-tetrahydrofolate + 3-methyl-2-oxobutanoate + H2O = 2-dehydropantoate + (6S)-5,6,7,8-tetrahydrofolate [RHEA:11824]
Step 2 of 2: 2-dehydropantoate 2-reductase (EC 1.1.1.169). Genes: BFS35_011855 (A0A2G5NVN5), BFS35_003385 (A0A364JP96)
  (R)-pantoate + NADP(+) = 2-dehydropantoate + NADPH + H(+) [RHEA:16233]
